Thiamine diphosphate biosynthesis in Alteriqipengyuania lutimaris

Class: Cofactor biosynthesis. Proteins placed by automatic annotation (unreviewed entries).

Sub-pathway: thiamine phosphate from 4-amino-2-methyl-5-diphosphomethylpyrimidine and 4-methyl-5-(2-phosphoethyl)-thiazole
Step 1 of 1: thiamine phosphate synthase (EC 2.5.1.3). Genes: thiE (DL238_09905, A0A395LPH5)
  4-methyl-5-(2-phosphooxyethyl)-thiazole + 4-amino-2-methyl-5-(diphosphooxymethyl)pyrimidine + H(+) = thiamine phosphate + diphosphate [RHEA:22328]
  2-(2-carboxy-4-methylthiazol-5-yl)ethyl phosphate + 4-amino-2-methyl-5-(diphosphooxymethyl)pyrimidine + 2 H(+) = thiamine phosphate + CO2 + diphosphate [RHEA:47848]
  2-[(2R,5Z)-2-carboxy-4-methylthiazol-5(2H)-ylidene]ethyl phosphate + 4-amino-2-methyl-5-(diphosphooxymethyl)pyrimidine + 2 H(+) = thiamine phosphate + CO2 + diphosphate [RHEA:47844]

Sub-pathway: thiamine diphosphate from thiamine phosphate
Step 1 of 1: thiamine-phosphate kinase (EC 2.7.4.16). Genes: thiL (DL238_08935, A0A395LL26)
  thiamine phosphate + ATP = thiamine diphosphate + ADP [RHEA:15913]

Not placed at a step:
Member: phosphomethylpyrimidine synthase (EC 4.1.99.17). Genes: thiC (DL238_00450, A0A395LHU8)
  5-amino-1-(5-phospho-beta-D-ribosyl)imidazole + S-adenosyl-L-methionine = 4-amino-2-methyl-5-(phosphooxymethyl)pyrimidine + CO + 5'-deoxyadenosine + formate + L-methionine + 3 H(+) [RHEA:24840]
Member: thiazole synthase (EC 2.8.1.10). Genes: thiS (DL238_03670, A0A395LJC8)
  [ThiS sulfur-carrier protein]-C-terminal-Gly-aminoethanethioate + 2-iminoacetate + 1-deoxy-D-xylulose 5-phosphate = [ThiS sulfur-carrier protein]-C-terminal Gly-Gly + 2-[(2R,5Z)-2-carboxy-4-methylthiazol-5(2H)-ylidene]ethyl phosphate + 2 H2O + H(+) [RHEA:26297]
Other members. Genes: thiD (DL238_01025, A0A395LHM9)
